Pyrimidine salvage in Butyrivibrio proteoclasticus B316

Genome GCF_000145035.1 (Clostridia); 7 of 11 orthologous groups present.

- Cdd, Cytidine deaminase (COG0295; EC 3.5.4.5): BPR_RS07910 (WP_013280947.1, 141 aa)
  (1) cytidine + H2O + H(+) = uridine + NH4(+). (2) 2'-deoxycytidine + H2O + H(+) = 2'-deoxyuridine + NH4(+)
- SsnA, Cytosine deaminase (COG0402; EC 3.5.4.1): BPR_RS07755 (WP_013280917.1, 433 aa)
  cytosine + H2O + H(+) = uracil + NH4(+)
- Upp, Uracil phosphoribosyltransferase (COG0035; EC 2.4.2.9): BPR_RS01445 (WP_026662903.1, 209 aa)
  UMP + diphosphate = 5-phospho-alpha-D-ribose 1-diphosphate + uracil
- Udk, Uridine kinase (COG0572; EC 2.7.1.48): BPR_RS02720 (WP_013279935.1, 210 aa), BPR_RS04740 (WP_013280321.1, 550 aa)
  (1) uridine + ATP = UMP + ADP + H(+). (2) cytidine + ATP = CMP + ADP + H(+)
- Tdk, Thymidine kinase (COG1435; EC 2.7.1.21): BPR_RS02425 (WP_042256399.1, 203 aa)
  thymidine + ATP = dTMP + ADP + H(+)
- Udp, Uridine phosphorylase (COG2820; EC 2.4.2.3): BPR_RS07935 (WP_013280952.1, 259 aa), BPR_RS09830 (WP_013281325.1, 251 aa)
  uridine + phosphate = alpha-D-ribose 1-phosphate + uracil
- URH1, Pyrimidine-specific ribonucleoside hydrolase (COG1957; EC 3.2.2.8): BPR_RS03710 (WP_013280123.1, 294 aa)
  a pyrimidine ribonucleoside + H2O = a pyrimidine nucleobase + D-ribose
Not found in this genome: PyrR (COG2065), DeoA (COG0213), NrdB (COG0208), NrdA (COG0209)
